Thiamine metabolism in Haloterrigena turkmenica DSM 5511
Subsystem of KBase model GCF_000025325.1, a genome-scale metabolic model of Haloterrigena turkmenica DSM 5511. It holds 7 reactions and 5 genes.
The model file names no subsystems; reactions are grouped by the subsystem or pathway that their identifiers have in BiGG, VMH, KEGG or MetaCyc, so a group may be only a fragment of its pathway.

1. ATP:4-amino-5-hydroxymethyl-2-methylpyrimidine 5-phosphotransferase (rxn02484_c0), EC 2.7.1.49
   ATP + Toxopyrimidine <=> ADP + H+ + 4-Amino-5-phosphomethyl-2-methylpyrimidine  (cytosol)
   Genes: thiD
   KEGG R03471

2. ATP:4-amino-2-methyl-5-phosphomethylpyrimidine phosphotransferase (rxn03108_c0), EC 2.7.4.7
   ATP + H+ + 4-Amino-5-phosphomethyl-2-methylpyrimidine <=> ADP + 4-Amino-2-methyl-5-diphosphomethylpyrimidine  (cytosol)
   Genes: thiD
   KEGG R04509

3. 2-methyl-4-amino-5-hydroxymethylpyrimidine-diphosphate:4-methyl-5-(2-phosphoethyl)-thiazole 2-methyl-4-aminopyridine-5-methenyltransferase (rxn02305_c0), EC 2.5.1.3
   4-Methyl-5--2-phosphoethyl-thiazole + 4-Amino-2-methyl-5-diphosphomethylpyrimidine <=> PPi + Thiamine phosphate  (cytosol)
   Genes: thiD or thiE
   KEGG R03223

4. ATP:thiamin-phosphate phosphotransferase (rxn00438_c0), EC 2.7.4.16
   ATP + H+ + Thiamine phosphate <=> ADP + TPP  (cytosol)
   Genes: thiL
   KEGG R00617

5. ATP:thiamine diphosphotransferase (rxn00440_c0), EC 2.7.6.2
   ATP + Thiamin <=> AMP + TPP + H+  (cytosol)
   Genes: HTUR_RS03375
   KEGG R00619

6. ATP:4-methyl-5-(2-hydroxyethyl)-thiazole 2-phosphotransferase (rxn03075_c0), EC 2.7.1.50
   ATP + 4-Methyl-5--2-hydroxyethyl-thiazole <=> ADP + H+ + 4-Methyl-5--2-phosphoethyl-thiazole  (cytosol)
   Genes: thiM
   KEGG R04448

7. 1-Deoxy-D-xylulose-5-phosphate pyruvate-lyase (carboxylating) (rxn03909_c0), EC 2.2.1.7
   Pyruvate + H+ + Glyceraldehyde3-phosphate => CO2 + 1-deoxy-D-xylulose5-phosphate  (cytosol)
   KEGG R05636